Organism: Spirodela polyrhiza
Source: MapMan bin assignment (PLAZA 5.0)

Genes assigned to this bin (6):
Spipo0G0077200, Spipo0G0154800, Spipo14G0047000, Spipo1G0105200, Spipo4G0100100, Spipo6G0056700

MapMan bin: Enzyme classification > EC_1 oxidoreductases > EC_1.2 oxidoreductase acting on aldehyde or oxo group of donor
Identifier: 50.1.2
Parent bin: Enzyme classification > EC_1 oxidoreductases
